A KEGG organism pathway
Organism: Carassius auratus (goldfish) (Eukaryotes > Animals > Fishes > Cypriniformes)
Derived from the reference map by orthology, which does not show that the pathway is active here.

Genes
- 113092350: insulin-degrading enzyme-like isoform X1 [K01408; EC 3.4.24.56]
- 113112434: insulin-degrading enzyme isoform X1 [K01408; EC 3.4.24.56]
- 113073443: tumor necrosis factor receptor superfamily member 14-like [K05152]
- 113073446: tumor necrosis factor receptor superfamily member 14-like isoform X1 [K05152]
- 113073448: tumor necrosis factor receptor superfamily member 14-like isoform X1 [K05152]
- 113077216: tumor necrosis factor receptor superfamily member 5-like [K05152]
- 113080516: tumor necrosis factor receptor superfamily member 14-like [K05152]
- 113080922: tumor necrosis factor receptor superfamily member 5-like [K05152]
- nectin1a (113038613): nectin-1-like isoform X1 [K06081]
- 113053830: poliovirus receptor-like [K06081]
- 113061785: nectin-1-like [K06081]
- 113064277: nectin-1-like [K06081]
- 113108974: nectin-1-like [K06081]
- nectin1b (113118693): nectin-1-like [K06081]
- 113041514: integrin alpha-5-like [K06484]
- 113065574: integrin alpha-5-like [K06484]
- 113041497: integrin beta-3-like [K06493]
- itgb3a (113046867): integrin beta-3-like [K06493]
- 113056156: integrin beta-3-like [K06493]
- 113111535: integrin beta-3-like [K06493]
- 113059993: nectin-2-like [K06531]
- 113062588: nectin-2-like isoform X1 [K06531]
- 113078193: nectin-2-like [K06531]
- 113099081: nectin-2-like isoform X1 [K06531]
- 113099573: nectin-2-like [K06531]
- 113116417: nectin-2-like isoform X1 [K06531]
- 113119856: nectin-2-like [K06531]
- 113119898: nectin-2-like [K06531]
- 113114827: cation-independent mannose-6-phosphate receptor-like [K06564]
- 113120488: LOW QUALITY PROTEIN: cation-independent mannose-6-phosphate receptor-like [K06564]

The pathway described above: Virion - Herpesvirus - Carassius auratus (goldfish)
KEGG pathway caua03266
Class: Genetic Information Processing > Information processing in viruses
